# Manes.05G041900 targets (part 1 of 2)

Organism: Manihot esculenta
Source: PlantRegMap
Method: promoter motif matches that lie in conserved elements or pass the FunTFBS conservation filter

Targets with a functional binding site (FunTFBS) (440):
Manes.01G006500, Manes.01G009400, Manes.01G011400, Manes.01G030700, Manes.01G031600, Manes.01G032100, Manes.01G040400, Manes.01G041500, Manes.01G061200, Manes.01G065100, Manes.01G071100, Manes.01G072100, Manes.01G081100, Manes.01G088300, Manes.01G096300, Manes.01G106100, Manes.01G110000, Manes.01G114900, Manes.01G121900, Manes.01G123800, Manes.01G128400, Manes.01G130300, Manes.01G137600, Manes.01G139600, Manes.01G141900,
Manes.01G162000, Manes.01G173300, Manes.01G184100, Manes.01G188000, Manes.01G189900, Manes.01G200200, Manes.01G215600, Manes.01G222500, Manes.01G223400, Manes.01G229300, Manes.01G231000, Manes.01G232600, Manes.01G236400, Manes.01G239400, Manes.01G248800, Manes.01G270100, Manes.02G001700, Manes.02G006200, Manes.02G016500, Manes.02G026700, Manes.02G033900, Manes.02G053200, Manes.02G054400, Manes.02G062600, Manes.02G084000,
Manes.02G084600, Manes.02G093600, Manes.02G101300, Manes.02G101400, Manes.02G124200, Manes.02G132600, Manes.02G133000, Manes.02G137000, Manes.02G142800, Manes.02G147300, Manes.02G148800, Manes.02G158600, Manes.02G164400, Manes.02G164700, Manes.02G172600, Manes.02G173200, Manes.02G186300, Manes.02G187600, Manes.02G190100, Manes.02G192300, Manes.02G202100, Manes.02G212800, Manes.03G021400, Manes.03G023700, Manes.03G033400,
Manes.03G044400, Manes.03G048400, Manes.03G051100, Manes.03G061600, Manes.03G083700, Manes.03G087400, Manes.03G087600, Manes.03G099400, Manes.03G099700, Manes.03G114200, Manes.03G167100, Manes.03G181800, Manes.03G195200, Manes.03G206400, Manes.03G207900, Manes.04G005000, Manes.04G005400, Manes.04G014300, Manes.04G016100, Manes.04G024300, Manes.04G048000, Manes.04G049600, Manes.04G105300, Manes.04G131700, Manes.04G145200,
Manes.04G148000, Manes.04G153300, Manes.04G154800, Manes.04G159100, Manes.04G159200, Manes.05G004000, Manes.05G007400, Manes.05G010600, Manes.05G015800, Manes.05G015900, Manes.05G016000, Manes.05G016100, Manes.05G027500, Manes.05G029100, Manes.05G041000, Manes.05G044200, Manes.05G050600, Manes.05G055400, Manes.05G057200, Manes.05G068300, Manes.05G074900, Manes.05G076500, Manes.05G085600, Manes.05G091800, Manes.05G105400,
Manes.05G120000, Manes.05G129500, Manes.05G143300, Manes.05G176700, Manes.05G178300, Manes.05G191700, Manes.05G191900, Manes.05G193300, Manes.05G195800, Manes.05G200700, Manes.05G205000, Manes.06G001300, Manes.06G001800, Manes.06G010400, Manes.06G020400, Manes.06G028200, Manes.06G029800, Manes.06G054200, Manes.06G057800, Manes.06G058900, Manes.06G060900, Manes.06G070200, Manes.06G072000, Manes.06G091200, Manes.06G094600,
Manes.06G094700, Manes.06G101900, Manes.06G103400, Manes.06G113000, Manes.06G116500, Manes.06G117300, Manes.06G118400, Manes.06G118800, Manes.06G126900, Manes.06G142200, Manes.06G149700, Manes.06G151700, Manes.06G169200, Manes.06G174800, Manes.06G178700, Manes.07G013500, Manes.07G017500, Manes.07G034200, Manes.07G045300, Manes.07G053100, Manes.07G058000, Manes.07G062100, Manes.07G063200, Manes.07G065700, Manes.07G068300,
Manes.07G070400, Manes.07G079000, Manes.07G083500, Manes.07G084100, Manes.07G088100, Manes.07G093500, Manes.07G102200, Manes.07G111200, Manes.07G112200, Manes.07G121100, Manes.07G124100, Manes.07G132100, Manes.07G135300, Manes.08G005700, Manes.08G009100, Manes.08G011400, Manes.08G013100, Manes.08G014800, Manes.08G018200, Manes.08G029700, Manes.08G031500, Manes.08G034400, Manes.08G040700, Manes.08G045400, Manes.08G054300,
Manes.08G056700, Manes.08G057000, Manes.08G067400, Manes.08G089800, Manes.08G089900, Manes.08G093200, Manes.08G094600, Manes.08G104400, Manes.08G118700, Manes.08G123100, Manes.08G124500, Manes.08G124600, Manes.08G128900, Manes.08G138500, Manes.08G142700, Manes.08G142800, Manes.08G153100, Manes.08G171000, Manes.09G016100, Manes.09G019300, Manes.09G044500, Manes.09G057300, Manes.09G067200, Manes.09G071700, Manes.09G074000,
Manes.09G086300, Manes.09G129400, Manes.09G132300, Manes.09G156800, Manes.09G169000, Manes.09G170800, Manes.09G172800, Manes.09G187500, Manes.10G020800, Manes.10G022200, Manes.10G022600, Manes.10G023700, Manes.10G028100, Manes.10G032200, Manes.10G034900, Manes.10G041400, Manes.10G063700, Manes.10G068600, Manes.10G075500, Manes.10G093000, Manes.10G105400, Manes.10G108400, Manes.10G132500, Manes.10G139300, Manes.10G144400,
Manes.10G148000, Manes.11G014400, Manes.11G015000, Manes.11G016700, Manes.11G028000, Manes.11G029700, Manes.11G036000, Manes.11G050600, Manes.11G064400, Manes.11G065400, Manes.11G076000, Manes.11G100100, Manes.11G106400, Manes.11G149600, Manes.11G157700, Manes.11G158800, Manes.11G159500, Manes.11G164800, Manes.12G014500, Manes.12G016700, Manes.12G045500, Manes.12G048500, Manes.12G064000, Manes.12G068100, Manes.12G072500,
Manes.12G076000, Manes.12G093800, Manes.12G096300, Manes.12G098100, Manes.12G104600, Manes.12G108500, Manes.12G118500, Manes.12G136300, Manes.12G148100, Manes.13G001100, Manes.13G002700, Manes.13G005300, Manes.13G011200, Manes.13G029300, Manes.13G033900, Manes.13G041800, Manes.13G052700, Manes.13G053300, Manes.13G054500, Manes.13G055200, Manes.13G056900, Manes.13G058800, Manes.13G060300, Manes.13G073700, Manes.13G090100,
Manes.13G099600, Manes.13G105100, Manes.13G105600, Manes.13G106500, Manes.13G111600, Manes.13G124500, Manes.13G125500, Manes.13G125700, Manes.13G125800, Manes.13G127800, Manes.13G131100, Manes.13G139400, Manes.13G141600, Manes.13G145700, Manes.14G010600, Manes.14G016600, Manes.14G019500, Manes.14G019600, Manes.14G021700, Manes.14G022400, Manes.14G037200, Manes.14G038300, Manes.14G074900, Manes.14G078600, Manes.14G078900,
Manes.14G102800, Manes.14G109300, Manes.14G113300, Manes.14G118500, Manes.14G120800, Manes.14G126600, Manes.14G127900, Manes.14G145600, Manes.14G146200, Manes.14G147300, Manes.14G153300, Manes.14G156300, Manes.14G160800, Manes.14G170900, Manes.15G001300, Manes.15G006300, Manes.15G023900, Manes.15G028600, Manes.15G029900, Manes.15G033600, Manes.15G043200, Manes.15G044800, Manes.15G075400, Manes.15G078200, Manes.15G093800,
Manes.15G094900, Manes.15G101000, Manes.15G103200, Manes.15G118300, Manes.15G118400, Manes.15G135000, Manes.15G137400, Manes.15G138000, Manes.15G144000, Manes.15G151100, Manes.15G151400, Manes.15G156100, Manes.15G156300, Manes.15G162700, Manes.15G163400, Manes.15G177200, Manes.15G177400, Manes.15G184700, Manes.15G186700, Manes.15G188000, Manes.16G003000, Manes.16G015800, Manes.16G025100, Manes.16G026700, Manes.16G035200,
Manes.16G039900, Manes.16G050200, Manes.16G062300, Manes.16G062600, Manes.16G068000, Manes.16G103700, Manes.16G106800, Manes.16G113100, Manes.17G000100, Manes.17G003300, Manes.17G007900, Manes.17G034200, Manes.17G041000, Manes.17G041400, Manes.17G056100, Manes.17G057800, Manes.17G059100, Manes.17G062700, Manes.17G064300, Manes.17G066400, Manes.17G070700, Manes.17G074400, Manes.17G078300, Manes.17G078500, Manes.17G079900,
Manes.17G091400, Manes.17G092200, Manes.17G103200, Manes.17G120500, Manes.17G124300, Manes.18G016100, Manes.18G016300, Manes.18G020000, Manes.18G035400, Manes.18G039400, Manes.18G040600, Manes.18G041300, Manes.18G052700, Manes.18G056500, Manes.18G060200, Manes.18G074400, Manes.18G075000, Manes.18G082200, Manes.18G085700, Manes.18G095000, Manes.18G096700, Manes.18G097200, Manes.18G103600, Manes.18G103800, Manes.18G105500,
Manes.18G106000, Manes.18G107100, Manes.18G118200, Manes.18G125900, Manes.18G136600, Manes.18G137400, Manes.18G144200, Manes.S009000, Manes.S022600, Manes.S047800, Manes.S051600, Manes.S064700, Manes.S065800, Manes.S085000, Manes.S095200

Targets with a motif in a conserved element (1989):
Manes.07G116200, Manes.15G117600, Manes.07G130100, Manes.12G107200, Manes.02G040400, Manes.01G061000, Manes.04G040700, Manes.14G070000, Manes.07G035300, Manes.16G134600, Manes.12G108300, Manes.14G116200, Manes.13G030700, Manes.13G061900, Manes.05G108900, Manes.15G120700, Manes.06G115200, Manes.03G148700, Manes.02G173700, Manes.14G146500, Manes.03G186000, Manes.15G016500, Manes.01G029500, Manes.06G032700, Manes.05G018400,
Manes.14G087900, Manes.02G216200, Manes.18G073900, Manes.05G101800, Manes.14G111200, Manes.14G114100, Manes.14G046300, Manes.17G090100, Manes.17G012200, Manes.12G065100, Manes.14G101400, Manes.13G040900, Manes.06G121800, Manes.11G145200, Manes.15G153800, Manes.14G061700, Manes.13G133200, Manes.01G076300, Manes.12G135800, Manes.12G041500, Manes.03G070300, Manes.06G071600, Manes.12G130900, Manes.02G035700, Manes.06G007500,
Manes.14G116600, Manes.16G098300, Manes.16G078700, Manes.09G101900, Manes.01G252400, Manes.02G081100, Manes.18G072000, Manes.16G039400, Manes.18G046200, Manes.07G140700, Manes.02G114400, Manes.02G121600, Manes.08G057800, Manes.07G099600, Manes.08G064000, Manes.03G163000, Manes.01G053000, Manes.01G043700, Manes.03G067800, Manes.07G063600, Manes.01G066300, Manes.16G115300, Manes.03G024000, Manes.03G108000, Manes.01G233700,
Manes.18G102500, Manes.12G048300, Manes.13G154100, Manes.15G179700, Manes.15G167600, Manes.09G117100, Manes.09G152700, Manes.02G146400, Manes.15G040700, Manes.01G200800, Manes.02G120800, Manes.11G085900, Manes.04G076400, Manes.01G073000, Manes.14G132100, Manes.14G062800, Manes.02G194200, Manes.09G072700, Manes.05G119500, Manes.01G004300, Manes.08G093600, Manes.12G045200, Manes.14G138600, Manes.01G261800, Manes.05G012900,
Manes.16G007900, Manes.16G042000, Manes.13G086700, Manes.08G034700, Manes.09G008400, Manes.02G031300, Manes.01G145800, Manes.04G071500, Manes.17G100900, Manes.15G098400, Manes.16G072700, Manes.11G021300, Manes.15G186600, Manes.08G064400, Manes.05G183200, Manes.06G083700, Manes.09G167500, Manes.04G009400, Manes.02G189900, Manes.13G150600, Manes.18G049100, Manes.15G094700, Manes.03G081800, Manes.16G105100, Manes.07G020300,
Manes.06G029300, Manes.08G102600, Manes.05G187100, Manes.08G070800, Manes.05G082600, Manes.18G144900, Manes.15G049500, Manes.11G053600, Manes.15G014900, Manes.05G186700, Manes.15G141700, Manes.17G100800, Manes.S050700, Manes.16G091700, Manes.02G130000, Manes.02G143900, Manes.01G230800, Manes.13G063200, Manes.06G116200, Manes.15G064800, Manes.16G067800, Manes.01G204900, Manes.03G099300, Manes.15G028200, Manes.16G042500,
Manes.08G043500, Manes.12G141200, Manes.09G156300, Manes.12G155600, Manes.14G076000, Manes.04G062500, Manes.11G153000, Manes.10G127600, Manes.09G168000, Manes.01G231600, Manes.11G108500, Manes.03G191200, Manes.13G132200, Manes.08G024100, Manes.06G150400, Manes.11G055100, Manes.03G039400, Manes.11G068600, Manes.15G167300, Manes.08G086100, Manes.04G133200, Manes.12G074300, Manes.06G031700, Manes.05G170800, Manes.13G135400,
Manes.01G170700, Manes.15G177800, Manes.04G032700, Manes.03G076500, Manes.17G092100, Manes.09G059300, Manes.02G184100, Manes.13G045200, Manes.18G065800, Manes.16G101500, Manes.18G006300, Manes.06G163800, Manes.17G020700, Manes.05G030900, Manes.02G094800, Manes.16G116700, Manes.14G154300, Manes.01G240400, Manes.04G141200, Manes.13G133700, Manes.01G160800, Manes.03G005800, Manes.12G013400, Manes.13G012100, Manes.16G116100,
Manes.17G027300, Manes.16G116800, Manes.16G034000, Manes.15G058400, Manes.05G015600, Manes.14G024500, Manes.06G148600, Manes.15G169200, Manes.15G088400, Manes.15G086800, Manes.14G089600, Manes.14G059100, Manes.11G106600, Manes.14G048000, Manes.08G116400, Manes.12G129800, Manes.10G123800, Manes.10G007900, Manes.11G110400, Manes.07G038100, Manes.12G016300, Manes.06G096100, Manes.11G045000, Manes.03G131700, Manes.04G057200,
Manes.04G023700, Manes.15G176200, Manes.08G129800, Manes.15G112500, Manes.05G153500, Manes.05G196400, Manes.12G034800, Manes.12G107700, Manes.17G113200, Manes.13G098100, Manes.17G031500, Manes.01G252800, Manes.05G088900, Manes.04G067000, Manes.02G167300, Manes.05G037300, Manes.13G021300, Manes.S022500, Manes.18G073500, Manes.01G185700, Manes.02G104000, Manes.09G161600, Manes.14G072200, Manes.02G049600, Manes.02G163500,
Manes.11G026800, Manes.15G091100, Manes.13G024500, Manes.12G099000, Manes.12G016500, Manes.16G087800, Manes.12G108100, Manes.03G164200, Manes.13G025900, Manes.12G053700, Manes.06G136400, Manes.05G034300, Manes.09G166400, Manes.11G158600, Manes.12G044300, Manes.01G268300, Manes.07G130600, Manes.03G046000, Manes.18G038400, Manes.02G207500, Manes.09G094900, Manes.11G142500, Manes.09G106500, Manes.17G034900, Manes.15G066000,
Manes.08G112300, Manes.01G235800, Manes.01G249900, Manes.S090000, Manes.10G119500, Manes.06G164800, Manes.09G035500, Manes.13G146600, Manes.14G162200, Manes.08G137200, Manes.05G106700, Manes.05G065100, Manes.17G011500, Manes.05G039800, Manes.03G161900, Manes.09G044200, Manes.01G122400, Manes.07G075400, Manes.01G023700, Manes.11G148900, Manes.10G011700, Manes.04G088400, Manes.11G165300, Manes.01G198500, Manes.03G186300,
Manes.15G020400, Manes.08G028000, Manes.11G019700, Manes.09G141900, Manes.05G189100, Manes.01G169100, Manes.01G195000, Manes.01G269400, Manes.14G009500, Manes.15G108400, Manes.17G108800, Manes.15G066800, Manes.12G140100, Manes.09G098500, Manes.15G011900, Manes.01G189700, Manes.16G049800, Manes.03G202200, Manes.08G110500, Manes.14G147700, Manes.12G076500, Manes.16G029800, Manes.09G142800, Manes.02G160900, Manes.18G095500,
Manes.12G136700, Manes.16G106500, Manes.06G004900, Manes.01G166100, Manes.15G148900, Manes.11G130200, Manes.14G139700, Manes.10G020400, Manes.03G212900, Manes.02G041400, Manes.01G080900, Manes.05G018600, Manes.18G047500, Manes.06G027700, Manes.03G059200, Manes.01G183300, Manes.12G052800, Manes.01G255600, Manes.03G171800, Manes.17G010400, Manes.08G151200, Manes.03G079100, Manes.04G102600, Manes.09G160500, Manes.02G093300,
Manes.01G007100, Manes.16G041400, Manes.08G008700, Manes.06G089800, Manes.05G191500, Manes.15G149100, Manes.05G186500, Manes.09G095700, Manes.08G031200, Manes.18G082400, Manes.01G014500, Manes.03G056300, Manes.01G211200, Manes.01G258100, Manes.14G108300, Manes.12G113300, Manes.03G165200, Manes.06G013600, Manes.13G148700, Manes.13G044600, Manes.S006400, Manes.08G051200, Manes.11G037800, Manes.06G102200, Manes.09G164000,
Manes.10G049100, Manes.09G182800, Manes.09G164400, Manes.01G112100, Manes.09G052800, Manes.15G117700, Manes.08G126000, Manes.07G066900, Manes.14G056700, Manes.11G135800, Manes.10G152700, Manes.15G131200, Manes.13G025600, Manes.16G034800, Manes.15G192700, Manes.09G080600, Manes.16G092100, Manes.05G089200, Manes.08G032300, Manes.01G255300, Manes.03G200800, Manes.09G061900, Manes.09G005500, Manes.01G107600, Manes.05G077500,
Manes.16G062100, Manes.S080900, Manes.12G117300, Manes.05G051500, Manes.16G042800, Manes.03G097700, Manes.03G026400, Manes.14G153000, Manes.15G031100, Manes.09G018500, Manes.18G089700, Manes.10G108100, Manes.10G118500, Manes.06G028100, Manes.15G030200, Manes.07G058200, Manes.01G093300, Manes.12G016800, Manes.15G137800, Manes.02G209800, Manes.12G034600, Manes.01G274000, Manes.11G002300, Manes.03G105700, Manes.04G027900,
Manes.10G115600, Manes.06G071400, Manes.14G097100, Manes.17G010300, Manes.13G072200, Manes.12G009800, Manes.12G101400, Manes.08G063400, Manes.S032200, Manes.02G046100, Manes.13G081100, Manes.12G016000, Manes.08G093000, Manes.06G032200, Manes.11G146000, Manes.16G026300, Manes.02G052900, Manes.06G035500, Manes.05G108300, Manes.14G024700, Manes.08G022100, Manes.11G033200, Manes.07G130000, Manes.07G084700, Manes.07G085900,
Manes.11G024000, Manes.01G040200, Manes.12G023000, Manes.10G140700, Manes.02G193300, Manes.01G065200, Manes.15G098800, Manes.18G089500, Manes.03G130000, Manes.06G051600, Manes.05G119700, Manes.15G185500, Manes.01G250600, Manes.05G010700, Manes.02G004800, Manes.02G124400, Manes.03G066300, Manes.10G132800, Manes.03G207700, Manes.03G085900, Manes.05G100100, Manes.17G083200, Manes.09G154400, Manes.17G118100, Manes.16G007000,
Manes.14G021300, Manes.02G086600, Manes.09G113600, Manes.13G046000, Manes.13G112500, Manes.12G048000, Manes.03G008900, Manes.17G033400, Manes.05G027000, Manes.14G173600, Manes.13G143700, Manes.02G069900, Manes.03G204600, Manes.14G135000, Manes.02G128700, Manes.10G070000, Manes.14G096700, Manes.18G079300, Manes.12G003200, Manes.14G104900, Manes.10G123000, Manes.02G196100, Manes.08G080800, Manes.04G040400, Manes.16G060500,
Manes.18G020600, Manes.18G029700, Manes.15G068800, Manes.18G056900, Manes.09G043600, Manes.02G141700, Manes.03G023000, Manes.02G223800, Manes.12G036800, Manes.03G040200, Manes.03G055700, Manes.08G094000, Manes.07G058500, Manes.10G021900, Manes.17G027800, Manes.05G024700, Manes.03G074800, Manes.S018900, Manes.14G103300, Manes.01G268800, Manes.05G016500, Manes.05G080300, Manes.05G156400, Manes.04G145700, Manes.14G042400,
Manes.06G087200, Manes.17G044300, Manes.01G072800, Manes.09G185200, Manes.18G100200, Manes.15G013000, Manes.13G035700, Manes.04G059100, Manes.13G105900, Manes.10G129000, Manes.08G150200, Manes.02G070000, Manes.02G111000, Manes.09G164500, Manes.18G048800, Manes.09G179000, Manes.07G082400, Manes.01G076600, Manes.08G090800, Manes.10G030300, Manes.03G055000, Manes.05G141900, Manes.15G102100, Manes.08G011100, Manes.17G012300,
Manes.01G077400, Manes.10G051500, Manes.03G070400, Manes.01G029100, Manes.01G089100, Manes.02G005200, Manes.01G020500, Manes.13G152400, Manes.07G103800, Manes.10G057400, Manes.05G092800, Manes.16G059900, Manes.02G121100, Manes.07G103900, Manes.18G102900, Manes.11G082400, Manes.01G176500, Manes.16G057700, Manes.09G103500, Manes.15G037100, Manes.01G224600, Manes.06G099900, Manes.10G069000, Manes.16G115900, Manes.01G178100,
Manes.08G109600, Manes.16G057100, Manes.06G126000, Manes.13G067200, Manes.05G049600, Manes.13G067500, Manes.15G011100, Manes.16G041500, Manes.14G021100, Manes.08G059300, Manes.10G075900, Manes.11G033900, Manes.01G229900, Manes.01G100500, Manes.07G096900, Manes.03G043900, Manes.03G181900, Manes.S047100, Manes.07G081800, Manes.11G153600, Manes.04G123100, Manes.03G019400, Manes.11G156200, Manes.02G144500, Manes.09G059900,
Manes.17G031100, Manes.12G071400, Manes.02G127700, Manes.17G014400, Manes.03G011400, Manes.15G126500, Manes.07G131900, Manes.07G076800, Manes.13G009600, Manes.06G098700, Manes.14G045700, Manes.01G058900, Manes.02G082500, Manes.11G114000, Manes.16G023300, Manes.13G037800, Manes.02G052500, Manes.04G116400, Manes.03G202600, Manes.06G066900, Manes.S049100, Manes.14G158200, Manes.S003100, Manes.13G075700, Manes.11G134200,
Manes.03G063500, Manes.17G078600, Manes.18G057800, Manes.17G041100, Manes.14G047400, Manes.05G203200, Manes.18G037700, Manes.05G115400, Manes.03G163600, Manes.06G026400, Manes.01G179500, Manes.S011300, Manes.05G053100, Manes.10G029300, Manes.05G129800, Manes.13G062600, Manes.12G117800, Manes.11G145900, Manes.13G013100, Manes.15G129400, Manes.05G094100, Manes.13G078700, Manes.09G134400, Manes.09G167000, Manes.01G058600,
Manes.03G030600, Manes.S080300, Manes.02G159500, Manes.15G049200, Manes.15G064700, Manes.06G054300, Manes.04G140300, Manes.11G044900, Manes.08G060200, Manes.08G002900, Manes.08G149600, Manes.12G155400, Manes.02G131400, Manes.06G154700, Manes.07G121900, Manes.06G013100, Manes.01G071700, Manes.01G080100, Manes.09G035600, Manes.12G142100, Manes.09G133400, Manes.09G092600, Manes.12G121000, Manes.10G124800, Manes.05G099100,
Manes.17G007400, Manes.02G080900, Manes.09G074200, Manes.02G142500, Manes.11G153300, Manes.02G069600, Manes.14G068800, Manes.14G077200, Manes.15G143400, Manes.01G240800, Manes.16G095300, Manes.14G144200, Manes.05G192200, Manes.15G106300, Manes.01G142100, Manes.16G000100, Manes.15G121100, Manes.01G013800, Manes.01G108100, Manes.03G189800, Manes.03G172600, Manes.04G098600, Manes.06G069400, Manes.07G102400, Manes.16G097700,
Manes.02G152500, Manes.01G273900, Manes.17G044600, Manes.01G144800, Manes.06G089500, Manes.15G021700, Manes.03G184400, Manes.05G161100, Manes.01G234200, Manes.08G132000, Manes.05G048700, Manes.09G008700, Manes.05G123900, Manes.18G044500, Manes.01G002500, Manes.07G117200, Manes.16G125900, Manes.01G086900, Manes.02G149700, Manes.03G019900, Manes.06G015900, Manes.02G184600, Manes.18G078600, Manes.12G137300, Manes.10G131900,
Manes.05G002300, Manes.11G043300, Manes.15G188400, Manes.11G086600, Manes.17G066800, Manes.01G011100, Manes.09G029400, Manes.05G139600, Manes.03G119800, Manes.12G075600, Manes.13G114800, Manes.12G018700, Manes.18G039500, Manes.03G075100, Manes.09G139000, Manes.S087100, Manes.02G164800, Manes.05G198300, Manes.09G186300, Manes.02G030600, Manes.12G049600, Manes.13G047200, Manes.05G137800, Manes.01G224900, Manes.15G026600,
Manes.03G173400, Manes.07G101200, Manes.15G083200, Manes.03G005600, Manes.09G140200, Manes.01G251000, Manes.16G133200, Manes.14G122700, Manes.12G152200, Manes.08G051600, Manes.07G073700, Manes.06G067400, Manes.05G026600, Manes.05G148900, Manes.01G076400, Manes.09G107200, Manes.01G025600, Manes.02G140000, Manes.13G038000, Manes.07G017600, Manes.03G061800, Manes.01G167700, Manes.04G132800, Manes.09G027300, Manes.01G252600
